Dichomitus squalens v1 (Dicsq1)
===============================

Carbohydrate-active enzymes of this genome, by CAZy family (JGI protein ids).
Taxonomy ID: 114155
Lineage: cellular organisms; Eukaryota; Opisthokonta; Fungi; Dikarya; Basidiomycota; Agaricomycotina; Agaricomycetes; Agaricomycetes incertae sedis; Polyporales; Polyporaceae; Dichomitus
PMID: 22745431
Glycoside Hydrolases (GH) in 233 proteins; GlycosylTransferases (GT) in 75 proteins; Polysaccharide Lyases (PL) in 17 proteins; Carbohydrate Esterases (CE) in 21 proteins; Auxiliary Activitys (AA) in 93 proteins; Carbohydrate-Binding Modules (CBM) in 45 proteins

GH1
  101924
  64087
  184277
  69906
GH2
  96724
  46134
  83411
  164183
GH3
  149400
  176390
  179877
  148022
  155963
  158716
  137607
GH5
  176740
  76832
  97713
  78058
  52026
  101207
  63350
  182676
  157637
  183506
  112457
  163931
  72970
  173625
  111961
GH7
  131122
  96488
  100956
  172709
GH10
  137247
  63786
  147873
GH12
  125489
  91612
  111120
GH13
  53090
  84199
  109558
  68009
  59281
  114115
GH13+CBM20
  125666
GH13+GH133
  53427
GH13+GT5
  77850
GH15
  93738
GH15+CBM20
  134993
GH16
  164520
  95478
  131074
  75881
  99396
  167851
  104935
  180422
  87040
  62146
  88328
  107912
  171836
  65029
  65004
  66958
  67027
  90672
  91881
  69888
  163639
  70860
  71076
  113146
  93963
  150899
  170906
  170928
  127645
  148418
  181859
  138896
  158023
  150588
GH17
  52425
  183038
GH18
  98815
  98985
  99380
  167291
  125189
  134149
  55312
  104474
  109102
  172826
  172840
  66741
  69100
  149758
  178637
  180789
  181187
GH18+CBM5
  134540
  154478
  105799
GH18+CBM5+CBM5
  75136
GH20
  46138
  170494
  161732
  148174
GH23
  99064
GH25
  182945
  173544
GH27
  75292
  79806
  147615
  148282
  156203
  149582
GH28
  143747
  154984
  150803
  142901
  59235
  105455
  127518
GH30
  102277
  56085
GH31
  151660
  49455
  172868
  110931
  183350
  150074
GH32
  171036
  107360
GH35
  174984
  183873
  71631
GH37
  80559
  72263
  175273
GH38
  90032
GH43
  123104
  57570
  181663
  156340
  153159
  136038
GH43+CBM35
  165446
GH44
  147722
GH45
  172397
  79444
GH47
  131718
  100544
  56746
  182016
  110961
GH51
  145226
  162415
GH53
  154752
GH55
  49107
  133166
GH63
  160864
GH71
  102658
  60916
  70011
  174366
GH72+CBM43
  94800
GH74+CBM1
  130877
GH76
  180416
GH78
  60440
  86290
  109776
  170100
  180664
GH79
  154065
  171422
  107955
  107958
  155951
  137837
  88404
  88472
  111266
  171421
  137834
  63920
  157853
GH85
  156003
GH88
  135625
GH89
  101787
GH92
  144113
  107981
  149044
  67314
  149186
GH93
  152034
GH95
  65986
GH105
  113047
GH115
  107857
  109092
GH125
  168647
GH128
  183469
  135230
  128010
  56805
GH131
  47207
GH131+CBM1
  61429
GH135
  125343
  135106
GH152
  152858
  174635
  141057
GH154
  177812
GH195
  173004
GHnc
  127282
  111047
  79030
  146166
GT1
  46439
  108794
  89753
  128488
  110903
  149551
  49894
  172381
GT2
  101599
  165065
  177019
  51763
  103043
  104531
  136260
  139671
  111238
  184227
GT3
  68795
GT4
  179110
  135570
  146404
  94093
  158064
GT8
  164692
  112508
  75368
  132357
  126280
GT15
  143315
  85385
  105020
  63365
  64059
  148247
GT17
  124999
GT20
  52775
  148593
  112587
GT21
  48123
GT22
  47648
  181664
  97929
GT24
  182606
GT31
  151176
GT32
  106213
GT33
  66828
GT35
  182386
GT39
  143598
  160013
  56641
GT41
  95365
GT48
  49951
  88574
GT49
  66948
GT50
  48517
GT57
  168359
  60913
GT58
  177383
GT59
  75042
GT66
  81702
GT69
  105429
  15340
GT76
  127420
GT90
  161376
GTnc
  135351
  108818
  181943
  148701
  182230
  48274
  96113
  158099
  101090
PL4
  164514
PL8
  95298
  158430
  87517
PL14
  78873
  149906
  93774
  175023
  175024
  57979
  141339
PL35
  76035
  95739
  64751
PL38
  85888
  48070
PL42
  59246
CE4
  176274
  89741
CE8
  61616
  176670
  142507
CE9
  69832
CE12
  170555
  87084
CE15
  58498
CE16
  181996
  98135
  172108
  91385
  128341
CEnc
  154827
  171652
  143229
  105895
  89099
AA1
  142773
  148140
  177001
  176907
  179829
  67925
  169869
  62489
  110823
  105748
  173305
  180464
  82457
AA2
  141471
  59877
  70857
  169843
  169849
  169526
  50355
  108150
  150431
  155734
  147840
  173638
  99366
AA3
  167452
  135958
  138249
  161459
  177442
  139284
  138769
  165759
  182736
  62519
  103879
  173921
  96414
  171752
  86071
  153908
  160546
  160139
  102587
  157363
  134737
  90071
  163390
  181599
  173648
  149587
  156558
  157645
  107718
  63156
AA5
  104366
  104348
  167685
  135749
  126455
  97940
  138575
  133067
  163620
AA6
  70855
AA7
  183396
  139420
  125954
  162938
AA8+AA3
  153749
AA8+CBM1
  48930
AA9
  149825
  50737
  166212
  51289
  102981
  126796
  126817
  106787
  108020
  110054
  140533
  169685
AA9+CBM1
  104462
  181042
  62705
AA14
  124888
  80329
  178308
  80885
CBM1
  59956
CBM1+CE15
  107426
CBM1+CE16
  170807
CBM1+GH10
  133554
  133555
CBM1+GH3
  151017
CBM1+GH5
  45920
  132822
  134446
  65561
CBM1+GH6
  152125
CBM12
  145504
CBM13
  180367
  172722
  172724
  172726
  148933
  172744
  141931
  35913
  172700
  172703
CBM18+GH16
  148289
CBM21
  165181
  104303
CBM48
  39401
CBM48+GH13
  163829
CBM50
  151682
CBM50+AA3
  171858
CBMnc
  179224
  85541